Tyrosine, Tryptophan, and Phenylalanine Metabolism in Streptococcus entericus DSM 14446
Subsystem of EMBL GEMs Streptococcus entericus DSM 14446, a genome-scale metabolic model of Streptococcus entericus DSM 14446. It holds 8 reactions and 3 genes.
The model file names no subsystems; reactions are grouped by the subsystem or pathway that their identifiers have in BiGG, VMH, KEGG or MetaCyc, so a group may be only a fragment of its pathway.

reaction | equation | compartment | EC | gene rule | PMID
DDPA: 3-deoxy-D-arabino-heptulosonate 7-phosphate synthetase | D-Erythrose 4-phosphate + H2O + Phosphoenolpyruvate -> 2-Dehydro-3-deoxy-D-arabino-heptonate 7-phosphate + Phosphate | cytosol | 2.5.1.54 | - | -
DHQS: 3-dehydroquinate synthase | 2-Dehydro-3-deoxy-D-arabino-heptonate 7-phosphate -> 3-Dehydroquinate + Phosphate | cytosol | 4.2.3.4 | - | -
DHQTi: 3-dehydroquinate dehydratase, irreversible | 3-Dehydroquinate -> 3-Dehydroshikimate + H2O | cytosol | 4.2.1.10 | WP_018368461.1 | -
SHK3Dr: Shikimate dehydrogenase | 3-Dehydroshikimate + H+ + NADPH <-> NADP+ + Shikimate | cytosol | 1.1.1.282 | - | -
SHKK: Shikimate kinase | ATP + Shikimate -> ADP + H+ + Shikimate 5-phosphate | cytosol | 2.7.1.71 | WP_018369236.1 | -
PSCVT: 3-phosphoshikimate 1-carboxyvinyltransferase | Phosphoenolpyruvate + Shikimate 5-phosphate <-> 5-O-(1-Carboxyvinyl)-3-phosphoshikimate + Phosphate | cytosol | 2.5.1.19 | - | -
CHORS: Chorismate synthase | 5-O-(1-Carboxyvinyl)-3-phosphoshikimate -> Chorismate + Phosphate | cytosol | 4.2.3.5 | - | -
TRPS2: Tryptophan synthase (indole) | Indole + L-Serine -> H2O + L-Tryptophan | cytosol | 4.2.1.20 | WP_018367691.1 | -